Fatty Acid Metabolism in Alcanivorax pacificus W11 5
Subsystem of EMBL GEMs Alcanivorax pacificus W11 5, a genome-scale metabolic model of Alcanivorax pacificus W11 5. It holds 3 reactions and 2 genes.
The model file names no subsystems; reactions are grouped by the subsystem or pathway that their identifiers have in BiGG, VMH, KEGG or MetaCyc, so a group may be only a fragment of its pathway.

reaction | equation | compartment | EC | gene rule | PMID
Palmitoyl CoA desaturase  n C160CoA   n C161CoA | H+ + NADPH + O2 + Palmitoyl-CoA (n-C16:0CoA) => 2 H2O + Hexadecenoyl-CoA (n-C16:1CoA) + NADP+ | cytosol | 1.14.19.1 | WP_082027730.1 | -
Malonyl-CoA Decarboxylase cytoplasmic | H+ + Malonyl-CoA => Acetyl-CoA + CO2 | cytosol | 4.1.1.9 | WP_008737469.1 | -
PLCD | H2O + Phosphatidyl 1D myo inositol => 1,2-Diacyl-sn-glycerol (dihexadecanoyl, n-C16:0) + H+ + 1D-myo-Inositol 1-phosphate | cytosol | - | - | -